EMBL GEMs Flavobacterium fontis DSM 25660: Valine, leucine and isoleucine degradation
Organism: Flavobacterium fontis DSM 25660
4 reactions and 2 genes.
The model file names no subsystems; reactions are grouped by the subsystem or pathway that their identifiers have in BiGG, VMH, KEGG or MetaCyc, so a group may be only a fragment of its pathway.

reaction | equation | compartment | EC | gene rule | PMID
3-hydroxyacyl-CoA dehydratase (3-hydroxyisobutyryl-CoA) (mitochondria) | H2O + 2-Methylprop-2-enoyl-CoA => (S)-3-Hydroxyisobutyryl-CoA | cytosol | 4.2.1.17 | - | -
2 Methylprop 2 enoyl CoA  2 Methylbut 2 enoyl CoA | H2O + Trans-2-Methylbut-2-enoyl-CoA <=> (S)-3-Hydroxy-2-methylbutyryl-CoA | cytosol | 4.2.1.17 | - | -
3 hydroxyacyl CoA dehydrogenase  2 Methylacetoacetyl CoA | NAD+ + (S)-3-Hydroxy-2-methylbutyryl-CoA <=> H+ + NADH + 2-Methyl-3-acetoacetyl-CoA | cytosol | 1.1.1.35 | WP_073362483.1 | -
2-Methylacetyl-CoA thiolase | CoA + 2-Methyl-3-acetoacetyl-CoA => Acetyl-CoA + Propanoyl-CoA | cytosol | 2.3.1.9 | WP_073362485.1 | -

Genes: WP_073362483.1, WP_073362485.1